Pathway: Novobiocin biosynthesis - Desulfurobacterium thermolithotrophum
KEGG pathway dte00401
Organism: Desulfurobacterium thermolithotrophum (Prokaryotes > Bacteria > Aquificota > Desulfurobacterium)
Projected from a reference pathway through KEGG orthologs, so not all of it need apply to this organism.
Only part of this genome's gene assignments is listed here.
Class: Metabolism > Biosynthesis of other secondary metabolites

Reactions:
  L-Tyrosine <=> 3-(4-Hydroxyphenyl)pyruvate. L-Tyrosine + 2-Oxoglutarate <=> 3-(4-Hydroxyphenyl)pyruvate + L-Glutamate (R00734, EC 2.6.1.1, 2.6.1.9). Catalysed by aspartate aminotransferase: Dester_1115; histidinol-phosphate aminotransferase: Dester_0336.
  Prephenate => 3-(4-Hydroxyphenyl)pyruvate. Prephenate + NAD+ <=> 3-(4-Hydroxyphenyl)pyruvate + CO2 + NADH + H+ (R01728, EC 1.3.1.12). Catalysed by prephenate dehydrogenase: Dester_0647.
